Organism: Callithrix jacchus

Ligands in cell-cell communication lists:
1. CBLN1: listed by ConnectomeDB2025; inferred from the human pair; PMID 22117778
2. CBLN2: listed by ConnectomeDB2025; inferred from the human pair; PMID 22117778

Receptor: GRID2